Clusters of the STRING functional association network
Organism: Arachis hypogaea
Each line gives the genes, then the name.

Ahy_B10g103820, Ahy_B10g106305, Ahy_B09g096000, Ahy_B07g088486, Ahy_B06g081599, Ahy_B05g073896, Ahy_B04g072104, Ahy_B03g062382, Ahy_B03g062699, Ahy_B02g057699, Ahy_A10g049001, Ahy_A06g026136, Ahy_A05g021908, Ahy_A05g023575, Ahy_A02g009657 -> PADRE domain
Ahy_B10g106305, Ahy_B09g096000, Ahy_B07g088486, Ahy_B05g073896, Ahy_B03g062382, Ahy_B03g062699, Ahy_A10g049001, Ahy_A06g026136, Ahy_A05g021908, Ahy_A05g023575 -> PADRE domain
Ahy_B09g096000, Ahy_B05g073896, Ahy_B03g062382, Ahy_B03g062699, Ahy_A06g026136 -> Uncharacterized protein At1g76660-like, and PADRE domain
Ahy_B10g103402, Ahy_B09g096607, Ahy_B08g092608, Ahy_B02g058674, Ahy_B01g055738 -> Protein of unknown function DUF829, TMEM53, and Regulation of proton transport
Ahy_B10g103189, Ahy_B09g095389, Ahy_B09g095676, Ahy_B09g095722, Ahy_B09g097310, Ahy_B09g097901, Ahy_B09g099488, Ahy_B09g100030, Ahy_B08g091074, Ahy_B08g091085, Ahy_B08g091383, Ahy_B08g091376, Ahy_B08g092500, Ahy_B06g079933, Ahy_B05g075511, Ahy_B05g077383, Ahy_B05g079465, Ahy_B04g070562, Ahy_B04g071827, Ahy_B04g072168, Ahy_B03g061735, Ahy_B03g063432, Ahy_B03g063887, Ahy_B02g058331, Ahy_B01g053150, Ahy_B01g054971, Ahy_B01g055615, Ahy_B01g056582, Ahy_A10g049012, Ahy_A10g051039, Ahy_A09g042243, Ahy_A08g040307, Ahy_A07g031472, Ahy_A07g031985, Ahy_A07g035809, Ahy_A07g036861, Ahy_A05g023186, Ahy_A05g024338, Ahy_A04g017158, Ahy_A04g018550, Ahy_A04g018559, Ahy_A04g020066, Ahy_A04g020843, Ahy_A04g020852, Ahy_A04g021483, Ahy_A03g010700, Ahy_A03g011891, Ahy_A03g012369, Ahy_A03g013809, Ahy_A03g014056, Ahy_A03g014595, Ahy_A03g015184, Ahy_A03g016491, Ahy_A02g007349, Ahy_A02g009541, Ahy_A01g001512, Ahy_A01g004770, MT2d, MT2a -> Mostly uncharacterized, incl. ATG8-interacting protein 1/2, and MORF/ORRM1/DAG-like
Ahy_B10g103189, Ahy_B09g095389, Ahy_B09g095676, Ahy_B09g095722, Ahy_B09g097901, Ahy_B09g099488, Ahy_B09g100030, Ahy_B08g091074, Ahy_B08g091085, Ahy_B08g091383, Ahy_B08g092500, Ahy_B06g079933, Ahy_B05g075511, Ahy_B05g079465, Ahy_B04g070562, Ahy_B04g071827, Ahy_B03g061735, Ahy_B03g063887, Ahy_B02g058331, Ahy_B01g053150, Ahy_B01g054971, Ahy_B01g055615, Ahy_B01g056582, Ahy_A10g049012, Ahy_A10g051039, Ahy_A09g042243, Ahy_A08g040307, Ahy_A07g031472, Ahy_A07g036861, Ahy_A04g017158, Ahy_A04g018550, Ahy_A04g018559, Ahy_A04g020066, Ahy_A04g020843, Ahy_A04g020852, Ahy_A04g021483, Ahy_A03g012369, Ahy_A03g014595, Ahy_A03g015184, Ahy_A03g016491, Ahy_A02g007349, Ahy_A01g001512, MT2d, MT2a -> Mostly uncharacterized, incl. MORF/ORRM1/DAG-like, and Metallothionein
Ahy_B10g103189, Ahy_B09g095389, Ahy_B09g095676, Ahy_B09g095722, Ahy_B09g097901, Ahy_B09g099488, Ahy_B09g100030, Ahy_B08g091074, Ahy_B08g091085, Ahy_B08g091383, Ahy_B08g092500, Ahy_B06g079933, Ahy_B05g075511, Ahy_B05g079465, Ahy_B04g071827, Ahy_B03g061735, Ahy_B03g063887, Ahy_B01g053150, Ahy_B01g055615, Ahy_B01g056582, Ahy_A10g049012, Ahy_A10g051039, Ahy_A09g042243, Ahy_A08g040307, Ahy_A07g031472, Ahy_A07g036861, Ahy_A04g017158, Ahy_A04g018550, Ahy_A04g018559, Ahy_A04g020066, Ahy_A04g020843, Ahy_A04g020852, Ahy_A04g021483, Ahy_A03g012369, Ahy_A03g014595, Ahy_A03g015184, Ahy_A02g007349, MT2d, MT2a -> Mostly uncharacterized, incl. MORF/ORRM1/DAG-like, and Metallothionein
Ahy_B10g103189, Ahy_B09g095389, Ahy_B09g095722, Ahy_B09g097901, Ahy_B09g100030, Ahy_B08g091074, Ahy_B08g092500, Ahy_B06g079933, Ahy_B05g079465, Ahy_B04g071827, Ahy_B03g061735, Ahy_B01g053150, Ahy_B01g055615, Ahy_A10g049012, Ahy_A10g051039, Ahy_A09g042243, Ahy_A08g040307, Ahy_A07g036861, Ahy_A04g017158, Ahy_A04g020843, Ahy_A04g020852, Ahy_A04g021483, Ahy_A03g014595, Ahy_A02g007349, MT2d, MT2a -> Mixed, incl. Metallothionein, and MORF/ORRM1/DAG-like
Ahy_B10g103189, Ahy_B09g095722, Ahy_B09g100030, Ahy_B08g092500, Ahy_B05g079465, Ahy_B04g071827, Ahy_B01g053150, Ahy_B01g055615, Ahy_A10g049012, Ahy_A10g051039, Ahy_A09g042243, Ahy_A08g040307, Ahy_A07g036861, Ahy_A04g017158, Ahy_A04g020843, Ahy_A04g020852, Ahy_A04g021483, Ahy_A03g014595, Ahy_A02g007349, MT2d, MT2a -> Mixed, incl. Metallothionein, and MORF/ORRM1/DAG-like
Ahy_B10g103189, Ahy_B09g100030, Ahy_B05g079465, Ahy_B04g071827, Ahy_B01g053150, Ahy_B01g055615, Ahy_A10g051039, Ahy_A09g042243, Ahy_A07g036861, Ahy_A04g017158, Ahy_A04g020843, Ahy_A04g020852, Ahy_A04g021483, Ahy_A02g007349, MT2d, MT2a -> Mixed, incl. Metallothionein, and MORF/ORRM1/DAG-like
Ahy_B10g103189, Ahy_B09g100030, Ahy_B05g079465, Ahy_B04g071827, Ahy_B01g053150, Ahy_A10g051039, Ahy_A07g036861, Ahy_A04g020852, Ahy_A04g021483, MT2d, MT2a -> Mixed, incl. Metallothionein, and MORF/ORRM1/DAG-like
Ahy_B10g103189, Ahy_B01g053150, Ahy_A10g051039, Ahy_A07g036861, Ahy_A04g020852, MT2a -> Mixed, incl. Metallothionein, and ATG8-interacting protein 1/2
Ahy_B01g055615, Ahy_A09g042243, Ahy_A04g017158, Ahy_A04g020843, Ahy_A02g007349 -> Mixed, incl. Metallothionein, and MORF/ORRM1/DAG-like
Ahy_B10g106139, Ahy_B09g099659, Ahy_B03g068444, Ahy_A06g029810, Ahy_A04g020871 -> Mixed, incl. Dihydroorotate dehydrogenase, and MSP (Major sperm protein) domain
Ahy_B09g095389, Ahy_B09g097901, Ahy_B08g091074, Ahy_B06g079933, Ahy_B03g061735 -> Mixed, incl. Guanine nucleotide-binding protein subunit gamma 1/2, and Protein of unknown function (DUF642)
Ahy_B09g095676, Ahy_B09g099488, Ahy_B08g091085, Ahy_B08g091383, Ahy_B03g063887, Ahy_B01g056582, Ahy_A04g018550, Ahy_A04g018559, Ahy_A04g020066, Ahy_A03g012369, Ahy_A03g015184 -> Mostly uncharacterized, incl. Lariat debranching enzyme, C-terminal, and Mitochondrion targeting sequence binding
Ahy_B09g095676, Ahy_B09g099488, Ahy_B08g091085, Ahy_B03g063887, Ahy_A04g018550, Ahy_A04g020066 -> Mixed, incl. Lariat debranching enzyme, C-terminal, and Mitochondrion targeting sequence binding
Ahy_B08g091383, Ahy_B01g056582, Ahy_A04g018559, Ahy_A03g012369, Ahy_A03g015184 -> Mixed, incl. ATG8-interacting protein 1/2, and Protein BREAKING OF ASYMMETRY IN THE STOMATAL LINEAGE
Ahy_B04g070562, Ahy_B02g058331, Ahy_B01g054971, Ahy_A03g016491, Ahy_A01g001512 -> Mixed, incl. Modulation of host virulence by virus, and Transcription factor bHLH92/bHLH041-like
Ahy_B09g097310, Ahy_B08g091376, Ahy_B05g077383, Ahy_B04g072168, Ahy_B03g063432, Ahy_A07g031985, Ahy_A07g035809, Ahy_A05g023186, Ahy_A05g024338, Ahy_A03g010700, Ahy_A03g011891, Ahy_A03g013809, Ahy_A03g014056, Ahy_A02g009541, Ahy_A01g004770 -> Mixed, incl. ATG8-interacting protein 1/2, and Putative nuclear localisation signal
Ahy_B09g097310, Ahy_B08g091376, Ahy_B04g072168, Ahy_A07g035809, Ahy_A05g023186, Ahy_A03g013809, Ahy_A03g014056, Ahy_A01g004770 -> Mixed, incl. ATG8-interacting protein 1/2, and Transcription factor bHLH92/bHLH041-like
Ahy_B09g096125, Ahy_A05g023663, Ahy_B03g066149, Ahy_B03g067691, Ahy_B02g057279, Ahy_B01g052028, Ahy_A09g041956, Ahy_A07g031114, Ahy_A06g027465, Ahy_A06g027831, Ahy_A05g022652, Ahy_A02g008510, Ahy_A01g004558 -> Mixed, incl. AI-2E family transporter, and SEC-C motif
Ahy_B03g066149, Ahy_B01g052028, Ahy_A09g041956, Ahy_A06g027831, Ahy_A05g022652, Ahy_A02g008510 -> Mixed, incl. AI-2E family transporter, and Photosystem II assembly
Ahy_B08g094186, Ahy_B07g086746, Ahy_B07g088279, Ahy_B07g088278, Ahy_B07g088438, Ahy_B06g081929, Ahy_B06g081947, Ahy_B06g083683, Ahy_B06g084085, Ahy_B06g084788, Ahy_B04g071514, Ahy_A09g044497, Ahy_A08g039185, Ahy_A07g037310, Ahy_A06g026075, Ahy_A03g016798, Ahy_A01g000485 -> ANK repeat, and Methyltransferase small domain
Ahy_B10g103988, Ahy_B04g073521, Ahy_B02g061356, Ahy_A09g045671, Ahy_A04g021296, Ahy_A02g006574 -> Mixed, incl. Xylan biosynthetic process, and Cellular response to salt stress
Ahy_B07g088341, Ahy_B05g075197, Ahy_B01g051708, Ahy_A06g027109, Ahy_A01g004326 -> Protein of unknown function DUF3675, and Heavy metal-associated isoprenylated plant protein 1/3/5/6
Ahy_B07g088438, Ahy_B06g081929, Ahy_B06g081947, Ahy_B06g083683, Ahy_B06g084085, Ahy_B04g071514, Ahy_A07g037310, Ahy_A06g026075, Ahy_A03g016798, Ahy_A01g000485 -> Mixed, incl. PapD-like superfamily, and Myosin N-terminal SH3-like domain
Ahy_B10g100699, Ahy_B03g068054, Ahy_A07g036188, Ahy_A05g022922, Ahy_A03g016334 -> Mixed, incl. Malectin-like domain, and Late embryogenesis abundant protein
Ahy_B06g081947, Ahy_B04g071514, Ahy_A07g037310, Ahy_A03g016798, Ahy_A01g000485 -> Cellular response to salicylic acid stimulus, and PapD-like superfamily
A0A444WVP7, Ahy_B08g089931, Ahy_B08g092236, Ahy_B05g075583, Ahy_B05g078404, Ahy_B02g060695, Ahy_B01g055379, Ahy_A08g037847, Ahy_A08g039576, Ahy_A08g040583, Ahy_A07g032230, Ahy_A07g034318, Ahy_A05g022707, Ahy_A05g025255, Ahy_A04g017533, Ahy_A04g019786, Ahy_A03g015741, Ahy_A02g007336, Ahy_A01g001225 -> Mixed, incl. Abaxial cell fate specification, and HMG-box domain
A0A444WVP7, Ahy_B08g089931, Ahy_B08g092236, Ahy_B05g075583, Ahy_B02g060695, Ahy_B01g055379, Ahy_A08g040583, Ahy_A05g022707, Ahy_A02g007336, Ahy_A01g001225 -> Mixed, incl. HMG-box domain, and Proximal/distal axis specification
A0A444WVP7, Ahy_B08g089931, Ahy_B02g060695, Ahy_A08g040583, Ahy_A02g007336 -> Proximal/distal axis specification, and Specification of symmetry
Ahy_A08g037847, Ahy_A08g039576, Ahy_A07g032230, Ahy_A07g034318, Ahy_A05g025255, Ahy_A03g015741 -> Integument development, and HMG-box domain
A0A444WQ48, Ahy_B10g102004, Ahy_B10g104654, Ahy_B10g104877, Ahy_B10g105913, Ahy_B09g099991, Ahy_B09g099989, Ahy_B08g092380, Ahy_B07g087906, Ahy_B07g088926, Ahy_B06g079967, Ahy_B06g082264, Ahy_B06g085256, Ahy_A06g030888, Ahy_B06g085964, Ahy_B05g079217, Ahy_B03g063032, Ahy_B03g064190, Ahy_B03g065824, Ahy_B03g067082, Ahy_B03g067386, Ahy_B03g067631, Ahy_B03g067833, Ahy_B03g068802, Ahy_B02g059324, Ahy_B01g051417, Ahy_B01g053420, Ahy_B01g053384, Ahy_B01g055362, Ahy_B01g055986, Ahy_B01g056520, Ahy_A10g047327, Ahy_A10g048491, Ahy_A10g049625, Ahy_A10g050261, Ahy_A10g050577, Ahy_A09g042203, Ahy_A08g038478, Ahy_A08g038932, Ahy_A08g039705, Ahy_A07g031226, Ahy_A07g032350, Ahy_A07g033101, Ahy_A07g033444, Ahy_A06g026487, Ahy_A06g026595, Ahy_A06g030889, Ahy_A05g021870, Ahy_A04g017417, Ahy_A04g019712, Ahy_A04g021195, Ahy_A03g011172, Ahy_A03g011361, Ahy_A03g011882, Ahy_A03g015431, Ahy_A03g015919, Ahy_A02g005213, Ahy_A02g006022, Ahy_A02g007708, Ahy_A01g000781 -> Mixed, incl. Protein of unknown function DUF620, and Gibberellin regulated protein
A0A444WQ48, Ahy_B10g102004, Ahy_B10g104654, Ahy_B10g104877, Ahy_B10g105913, Ahy_B09g099991, Ahy_B08g092380, Ahy_B07g087906, Ahy_B07g088926, Ahy_B06g082264, Ahy_B06g085256, Ahy_A06g030888, Ahy_B06g085964, Ahy_B05g079217, Ahy_B03g063032, Ahy_B03g064190, Ahy_B03g065824, Ahy_B03g067082, Ahy_B03g067631, Ahy_B03g067833, Ahy_B03g068802, Ahy_B02g059324, Ahy_B01g051417, Ahy_B01g053420, Ahy_B01g055362, Ahy_B01g055986, Ahy_B01g056520, Ahy_A10g047327, Ahy_A10g048491, Ahy_A10g050261, Ahy_A10g050577, Ahy_A09g042203, Ahy_A08g038478, Ahy_A08g038932, Ahy_A08g039705, Ahy_A07g032350, Ahy_A07g033101, Ahy_A07g033444, Ahy_A06g026487, Ahy_A06g026595, Ahy_A06g030889, Ahy_A05g021870, Ahy_A04g017417, Ahy_A04g019712, Ahy_A04g021195, Ahy_A03g011172, Ahy_A03g011361, Ahy_A03g011882, Ahy_A03g015431, Ahy_A03g015919, Ahy_A02g005213, Ahy_A02g006022, Ahy_A02g007708, Ahy_A01g000781 -> Mostly uncharacterized, incl. Protein of unknown function DUF620, and Protein glutamine dumper
Ahy_B10g102004, Ahy_B10g104654, Ahy_B10g104877, Ahy_B09g099991, Ahy_B08g092380, Ahy_B07g088926, Ahy_B06g082264, Ahy_B06g085964, Ahy_B05g079217, Ahy_B03g067082, Ahy_B03g067631, Ahy_B01g053420, Ahy_B01g055986, Ahy_A10g047327, Ahy_A10g050261, Ahy_A10g050577, Ahy_A09g042203, Ahy_A08g038478, Ahy_A08g038932, Ahy_A08g039705, Ahy_A07g033101, Ahy_A07g033444, Ahy_A06g026595, Ahy_A06g030889, Ahy_A05g021870, Ahy_A04g019712, Ahy_A04g021195, Ahy_A03g011361, Ahy_A03g011882, Ahy_A03g015431, Ahy_A03g015919, Ahy_A01g000781 -> Mostly uncharacterized, incl. Petal formation-expressed, and Protein of unknown function DUF620
Ahy_B10g104654, Ahy_B10g104877, Ahy_B08g092380, Ahy_B07g088926, Ahy_B06g082264, Ahy_B06g085964, Ahy_B05g079217, Ahy_B03g067082, Ahy_B03g067631, Ahy_B01g053420, Ahy_A10g050261, Ahy_A09g042203, Ahy_A08g038932, Ahy_A08g039705, Ahy_A07g033444, Ahy_A06g026595, Ahy_A06g030889, Ahy_A05g021870, Ahy_A04g021195, Ahy_A03g011361, Ahy_A03g011882, Ahy_A03g015431, Ahy_A03g015919, Ahy_A01g000781 -> Mostly uncharacterized, incl. Petal formation-expressed, and Protein of unknown function DUF620
Ahy_B10g104654, Ahy_B08g092380, Ahy_B06g082264, Ahy_B03g067082, Ahy_B01g053420, Ahy_A10g050261, Ahy_A09g042203, Ahy_A08g039705, Ahy_A07g033444, Ahy_A06g026595, Ahy_A06g030889, Ahy_A05g021870, Ahy_A04g021195, Ahy_A03g011361, Ahy_A03g011882 -> Mostly uncharacterized, incl. Regulation of amine transport, and PLAT/LH2 domain
Ahy_B08g092380, Ahy_B03g067082, Ahy_B01g053420, Ahy_A10g050261, Ahy_A09g042203, Ahy_A07g033444, Ahy_A06g030889, Ahy_A05g021870, Ahy_A04g021195, Ahy_A03g011882 -> Mixed, incl. PLAT/LH2 domain, and Petal formation-expressed
Ahy_B08g092380, Ahy_B03g067082, Ahy_A10g050261, Ahy_A06g030889, Ahy_A04g021195 -> Mixed, incl. PLAT/LH2 domain, and Petal formation-expressed
